Pathway: Toluene degradation - Leucobacter triazinivorans
KEGG pathway ltr00623
Organism: Leucobacter triazinivorans (Prokaryotes > Bacteria > Actinomycetota > Leucobacter)
Derived from the reference map by orthology, which does not show that the pathway is active here.
Class: Metabolism > Xenobiotics biodegradation and metabolism

[Reactions]
- 3-Cresol => 2,3-Dihydroxytoluene. 3-Cresol + Oxygen + NADPH + H+ <=> 2,3-Dihydroxytoluene + NADP+ + H2O (R03566, EC 1.14.13.7). Catalysed by phenol 2-monooxygenase (NADPH): EVS81_13865.
- 4-Cresol => 4-Hydroxybenzaldehyde. 4-Cresol + 4 Oxidized azurin + H2O <=> 4-Hydroxybenzaldehyde + 4 Reduced azurin + 4 H+ (R02675, EC 1.17.9.1). Catalysed by 4-cresol dehydrogenase (hydroxylating) flavoprotein subunit: EVS81_09570, EVS81_09590.
- 2,4-Dimethylphenol => 4-Hydroxy-3-methylbenzaldehyde. 2,4-Dimethylphenol + 4 Oxidized azurin + H2O <=> 4-Hydroxy-3-methylbenzaldehyde + 4 Reduced azurin + 4 H+ (R11194, EC 1.17.9.1). Catalysed by 4-cresol dehydrogenase (hydroxylating) flavoprotein subunit: EVS81_09570, EVS81_09590.
